Organism: Paraburkholderia phenazinium. Proteins placed by automatic annotation (unreviewed entries).

Sub-pathway: N(2)-acetyl-L-ornithine from L-glutamate
Step 1 of 4: amino-acid N-acetyltransferase (EC 2.3.1.1). Genes: argA (SAMN05444165_4900, A0A1N6KVI0)
  L-glutamate + acetyl-CoA = N-acetyl-L-glutamate + CoA + H(+) [RHEA:24292]
Step 1 of 4: amino-acid N-acetyltransferase (EC 2.3.1.1); glutamate N-acetyltransferase (EC 2.3.1.35). Genes: argJ (SAMN05444165_7638, A0A1N6LIX7)
  L-glutamate + acetyl-CoA = N-acetyl-L-glutamate + CoA + H(+) [RHEA:24292]
  N(2)-acetyl-L-ornithine + L-glutamate = N-acetyl-L-glutamate + L-ornithine [RHEA:15349]
Step 2 of 4: acetylglutamate kinase (EC 2.7.2.8). Genes: argB (SAMN05444165_6220, A0A1N6L6S1)
  N-acetyl-L-glutamate + ATP = N-acetyl-L-glutamyl 5-phosphate + ADP [RHEA:14629]
Step 3 of 4: N-acetyl-gamma-glutamyl-phosphate reductase (EC 1.2.1.38). Genes: argC (SAMN05444165_6592, A0A1N6L849)
  N-acetyl-L-glutamate 5-semialdehyde + phosphate + NADP(+) = N-acetyl-L-glutamyl 5-phosphate + NADPH + H(+) [RHEA:21588]
Step 4 of 4: acetylornithine transaminase (EC 2.6.1.11). Genes: argD (SAMN05444165_3757, A0A1N6KJN2), argD (SAMN05444165_5624, A0A1N6L1S8)
  N(2)-acetyl-L-ornithine + 2-oxoglutarate = N-acetyl-L-glutamate 5-semialdehyde + L-glutamate [RHEA:18049]

Sub-pathway: carbamoyl phosphate from bicarbonate
Step 1 of 1: carbamoyl-phosphate synthase (glutamine-hydrolyzing) (EC 6.3.5.5). Genes: carA (SAMN05444165_5238, A0A1N6KY43)
  hydrogencarbonate + L-glutamine + 2 ATP + H2O = carbamoyl phosphate + L-glutamate + 2 ADP + phosphate + 2 H(+) [RHEA:18633]
  L-glutamine + H2O = L-glutamate + NH4(+) [RHEA:15889]
Step 1 of 1: carbamoyl-phosphate synthase (glutamine-hydrolyzing) (EC 6.3.5.5); carbamoyl-phosphate synthase (ammonia) (EC 6.3.4.16). Genes: carB (SAMN05444165_5237, A0A1N6KYD6)
  hydrogencarbonate + L-glutamine + 2 ATP + H2O = carbamoyl phosphate + L-glutamate + 2 ADP + phosphate + 2 H(+) [RHEA:18633]
  hydrogencarbonate + NH4(+) + 2 ATP = carbamoyl phosphate + 2 ADP + phosphate + 2 H(+) [RHEA:18029]

Sub-pathway: L-arginine from L-ornithine and carbamoyl phosphate
Step 1 of 3: ornithine carbamoyltransferase (EC 2.1.3.3). Genes: SAMN05444165_5694 (A0A1N6L2I3)
  carbamoyl phosphate + L-ornithine = L-citrulline + phosphate + H(+) [RHEA:19513]
Step 2 of 3: argininosuccinate synthase (EC 6.3.4.5). Genes: argG (SAMN05444165_2547, A0A1N6IW31)
  L-citrulline + L-aspartate + ATP = 2-(N(omega)-L-arginino)succinate + AMP + diphosphate + H(+) [RHEA:10932]
Step 3 of 3: argininosuccinate lyase (EC 4.3.2.1). Genes: argH (SAMN05444165_7080, A0A1N6LFJ8)
  2-(N(omega)-L-arginino)succinate = fumarate + L-arginine [RHEA:24020]

Pathway: L-arginine biosynthesis (amino-acid biosynthesis) in Paraburkholderia phenazinium.
